Reactions with no subsystem in Saccharomyces cerevisiae S288C (part 6 of 33)
Subsystem of ecMitoYeast (mitoYeast-GEM), a genome-scale metabolic model of Saccharomyces cerevisiae S288C. It holds 4698 reactions and 1182 genes.

reaction | equation | compartment | EC | gene rule | PMID
holo_prot_P07246 translocation | 14.04 ATP [mitochondrion] + 14.04 H2O [mitochondrion] + 4.5 PMF [mitochondrial intermembrane space] + holo_prot_P07246 [cytoplasm] + 0.0047081 holo_prot_P10507 [mitochondrion] + 0.0047081 holo_prot_P11914 [mitochondrion] + 0.0119136 holo_prot_P0CS90 [mitochondrion] + 0.0238272 holo_prot_P38523 [mitochondrion] + 0.0119136 holo_prot_P42949 [mitochondrion] + 0.0119136 holo_prot_Q01852 [mitochondrion] + 0.0119136 holo_prot_Q07914 [mitochondrion] + 0.0119136 holo_prot_P32897 [mitochondrial membrane] + 0.0119136 holo_prot_P39515 [mitochondrial membrane] + 0.0119136 holo_prot_P53220 [mitochondrial membrane] + 0.0119136 holo_prot_Q02776 [mitochondrial membrane] + 0.00497222 holo_prot_P07213 [mitochondrial outer membrane] + 0.00994444 holo_prot_P23644 [mitochondrial outer membrane] + 0.00994444 holo_prot_P33448 [mitochondrial outer membrane] + 0.00497222 holo_prot_P35180 [mitochondrial outer membrane] + 0.00994444 holo_prot_P49334 [mitochondrial outer membrane] + 0.00994444 holo_prot_P53507 [mitochondrial outer membrane] + 0.00994444 holo_prot_P80967 [mitochondrial outer membrane] → 14.04 ADP [mitochondrion] + 14.04 H+ [mitochondrion] + 14.04 phosphate [mitochondrion] + 4.5 PMF [mitochondrion] + prot_presequence [mitochondrion] + holo_prot_P07246 [mitochondrion] | several | - | TOM5 [YPR133W-A] and TOM6 [YOR045W] and TOM7 [YNL070W] and TOM20 [YGR082W] and TOM22 [YNL131W] and TOM40 [YMR203W] and TOM70 [YNL121C] and TIM17 [YJL143W] and TIM21 [YGR033C] and TIM23 [YNR017W] and TIM50 [YPL063W] and TIM44 [YIL022W] and PAM16 [YJL104W] and PAM18 [YLR008C] and SSC1 [YJR045C] and MGE1 [YOR232W] and MAS1 [YLR163C] and MAS2 [YHR024C] and ADH3 [YMR083W] | -
holo_prot_P07251 translocation | 20.4 ATP [mitochondrion] + 20.4 H2O [mitochondrion] + 5.4 PMF [mitochondrial intermembrane space] + holo_prot_P07251 [cytoplasm] + 0.0047081 holo_prot_P10507 [mitochondrion] + 0.0047081 holo_prot_P11914 [mitochondrion] + 0.0119136 holo_prot_P0CS90 [mitochondrion] + 0.0238272 holo_prot_P38523 [mitochondrion] + 0.0119136 holo_prot_P42949 [mitochondrion] + 0.0119136 holo_prot_Q01852 [mitochondrion] + 0.0119136 holo_prot_Q07914 [mitochondrion] + 0.0119136 holo_prot_P32897 [mitochondrial membrane] + 0.0119136 holo_prot_P39515 [mitochondrial membrane] + 0.0119136 holo_prot_P53220 [mitochondrial membrane] + 0.0119136 holo_prot_Q02776 [mitochondrial membrane] + 0.00497222 holo_prot_P07213 [mitochondrial outer membrane] + 0.00994444 holo_prot_P23644 [mitochondrial outer membrane] + 0.00994444 holo_prot_P33448 [mitochondrial outer membrane] + 0.00497222 holo_prot_P35180 [mitochondrial outer membrane] + 0.00994444 holo_prot_P49334 [mitochondrial outer membrane] + 0.00994444 holo_prot_P53507 [mitochondrial outer membrane] + 0.00994444 holo_prot_P80967 [mitochondrial outer membrane] → 20.4 ADP [mitochondrion] + 20.4 H+ [mitochondrion] + 20.4 phosphate [mitochondrion] + 5.4 PMF [mitochondrion] + prot_presequence [mitochondrion] + holo_prot_P07251 [mitochondrial membrane] | several | - | TOM5 [YPR133W-A] and TOM6 [YOR045W] and TOM7 [YNL070W] and TOM20 [YGR082W] and TOM22 [YNL131W] and TOM40 [YMR203W] and TOM70 [YNL121C] and TIM17 [YJL143W] and TIM21 [YGR033C] and TIM23 [YNR017W] and TIM50 [YPL063W] and TIM44 [YIL022W] and PAM16 [YJL104W] and PAM18 [YLR008C] and SSC1 [YJR045C] and MGE1 [YOR232W] and MAS1 [YLR163C] and MAS2 [YHR024C] and ATP1 [YBL099W] | -
holo_prot_P07255 translocation | 2.7 PMF [mitochondrial intermembrane space] + holo_prot_P07255 [cytoplasm] + 0.0047081 holo_prot_P10507 [mitochondrion] + 0.0047081 holo_prot_P11914 [mitochondrion] + 0.0119136 holo_prot_P32897 [mitochondrial membrane] + 0.0119136 holo_prot_P39515 [mitochondrial membrane] + 0.0119136 holo_prot_P53220 [mitochondrial membrane] + 0.0119136 holo_prot_Q02776 [mitochondrial membrane] + 0.00497222 holo_prot_P07213 [mitochondrial outer membrane] + 0.00994444 holo_prot_P23644 [mitochondrial outer membrane] + 0.00994444 holo_prot_P33448 [mitochondrial outer membrane] + 0.00497222 holo_prot_P35180 [mitochondrial outer membrane] + 0.00994444 holo_prot_P49334 [mitochondrial outer membrane] + 0.00994444 holo_prot_P53507 [mitochondrial outer membrane] + 0.00994444 holo_prot_P80967 [mitochondrial outer membrane] → 2.7 PMF [mitochondrion] + prot_presequence [mitochondrion] + holo_prot_P07255 [mitochondrial membrane] | several | - | TOM5 [YPR133W-A] and TOM6 [YOR045W] and TOM7 [YNL070W] and TOM20 [YGR082W] and TOM22 [YNL131W] and TOM40 [YMR203W] and TOM70 [YNL121C] and TIM17 [YJL143W] and TIM21 [YGR033C] and TIM23 [YNR017W] and TIM50 [YPL063W] and MAS1 [YLR163C] and MAS2 [YHR024C] and COX9 [YDL067C] | -
holo_prot_P07256 translocation | 17.56 ATP [mitochondrion] + 17.56 H2O [mitochondrion] + 0.9 PMF [mitochondrial intermembrane space] + holo_prot_P07256 [cytoplasm] + 0.0047081 holo_prot_P40051 [mitochondrion] + 0.0047081 holo_prot_P10507 [mitochondrion] + 0.0047081 holo_prot_P11914 [mitochondrion] + 0.0119136 holo_prot_P0CS90 [mitochondrion] + 0.0238272 holo_prot_P38523 [mitochondrion] + 0.0119136 holo_prot_P42949 [mitochondrion] + 0.0119136 holo_prot_Q01852 [mitochondrion] + 0.0119136 holo_prot_Q07914 [mitochondrion] + 0.0119136 holo_prot_P32897 [mitochondrial membrane] + 0.0119136 holo_prot_P39515 [mitochondrial membrane] + 0.0119136 holo_prot_P53220 [mitochondrial membrane] + 0.0119136 holo_prot_Q02776 [mitochondrial membrane] + 0.00497222 holo_prot_P07213 [mitochondrial outer membrane] + 0.00994444 holo_prot_P23644 [mitochondrial outer membrane] + 0.00994444 holo_prot_P33448 [mitochondrial outer membrane] + 0.00497222 holo_prot_P35180 [mitochondrial outer membrane] + 0.00994444 holo_prot_P49334 [mitochondrial outer membrane] + 0.00994444 holo_prot_P53507 [mitochondrial outer membrane] + 0.00994444 holo_prot_P80967 [mitochondrial outer membrane] → 17.56 ADP [mitochondrion] + 17.56 H+ [mitochondrion] + 17.56 phosphate [mitochondrion] + 0.9 PMF [mitochondrion] + prot_presequence [mitochondrion] + holo_prot_P07256 [mitochondrial membrane] | several | - | TOM5 [YPR133W-A] and TOM6 [YOR045W] and TOM7 [YNL070W] and TOM20 [YGR082W] and TOM22 [YNL131W] and TOM40 [YMR203W] and TOM70 [YNL121C] and TIM17 [YJL143W] and TIM21 [YGR033C] and TIM23 [YNR017W] and TIM50 [YPL063W] and TIM44 [YIL022W] and PAM16 [YJL104W] and PAM18 [YLR008C] and SSC1 [YJR045C] and MGE1 [YOR232W] and MAS1 [YLR163C] and MAS2 [YHR024C] and ICP55 [YER078C] and COR1 [YBL045C] | -
holo_prot_P07257 translocation | 2.7 PMF [mitochondrial intermembrane space] + holo_prot_P07257 [cytoplasm] + 0.0047081 holo_prot_P40051 [mitochondrion] + 0.0047081 holo_prot_P10507 [mitochondrion] + 0.0047081 holo_prot_P11914 [mitochondrion] + 0.0119136 holo_prot_P32897 [mitochondrial membrane] + 0.0119136 holo_prot_P39515 [mitochondrial membrane] + 0.0119136 holo_prot_P53220 [mitochondrial membrane] + 0.0119136 holo_prot_Q02776 [mitochondrial membrane] + 0.00497222 holo_prot_P07213 [mitochondrial outer membrane] + 0.00994444 holo_prot_P23644 [mitochondrial outer membrane] + 0.00994444 holo_prot_P33448 [mitochondrial outer membrane] + 0.00497222 holo_prot_P35180 [mitochondrial outer membrane] + 0.00994444 holo_prot_P49334 [mitochondrial outer membrane] + 0.00994444 holo_prot_P53507 [mitochondrial outer membrane] + 0.00994444 holo_prot_P80967 [mitochondrial outer membrane] → 2.7 PMF [mitochondrion] + prot_presequence [mitochondrion] + holo_prot_P07257 [mitochondrial membrane] | several | - | TOM5 [YPR133W-A] and TOM6 [YOR045W] and TOM7 [YNL070W] and TOM20 [YGR082W] and TOM22 [YNL131W] and TOM40 [YMR203W] and TOM70 [YNL121C] and TIM17 [YJL143W] and TIM21 [YGR033C] and TIM23 [YNR017W] and TIM50 [YPL063W] and MAS1 [YLR163C] and MAS2 [YHR024C] and ICP55 [YER078C] and QCR2 [YPR191W] | -
holo_prot_P07263 translocation | 21 ATP [mitochondrion] + 21 H2O [mitochondrion] + 0.9 PMF [mitochondrial intermembrane space] + holo_prot_P07263 [cytoplasm] + 0.0047081 holo_prot_P10507 [mitochondrion] + 0.0047081 holo_prot_P11914 [mitochondrion] + 0.0119136 holo_prot_P0CS90 [mitochondrion] + 0.0238272 holo_prot_P38523 [mitochondrion] + 0.0119136 holo_prot_P42949 [mitochondrion] + 0.0119136 holo_prot_Q01852 [mitochondrion] + 0.0119136 holo_prot_Q07914 [mitochondrion] + 0.0119136 holo_prot_P32897 [mitochondrial membrane] + 0.0119136 holo_prot_P39515 [mitochondrial membrane] + 0.0119136 holo_prot_P53220 [mitochondrial membrane] + 0.0119136 holo_prot_Q02776 [mitochondrial membrane] + 0.00497222 holo_prot_P07213 [mitochondrial outer membrane] + 0.00994444 holo_prot_P23644 [mitochondrial outer membrane] + 0.00994444 holo_prot_P33448 [mitochondrial outer membrane] + 0.00497222 holo_prot_P35180 [mitochondrial outer membrane] + 0.00994444 holo_prot_P49334 [mitochondrial outer membrane] + 0.00994444 holo_prot_P53507 [mitochondrial outer membrane] + 0.00994444 holo_prot_P80967 [mitochondrial outer membrane] → 21 ADP [mitochondrion] + 21 H+ [mitochondrion] + 21 phosphate [mitochondrion] + 0.9 PMF [mitochondrion] + prot_presequence [mitochondrion] + holo_prot_P07263 [mitochondrion] | several | - | TOM5 [YPR133W-A] and TOM6 [YOR045W] and TOM7 [YNL070W] and TOM20 [YGR082W] and TOM22 [YNL131W] and TOM40 [YMR203W] and TOM70 [YNL121C] and TIM17 [YJL143W] and TIM21 [YGR033C] and TIM23 [YNR017W] and TIM50 [YPL063W] and TIM44 [YIL022W] and PAM16 [YJL104W] and PAM18 [YLR008C] and SSC1 [YJR045C] and MGE1 [YOR232W] and MAS1 [YLR163C] and MAS2 [YHR024C] and HTS1 [YPR033C] | -
holo_prot_P07275 translocation | 22.36 ATP [mitochondrion] + 22.36 H2O [mitochondrion] + 1.8 PMF [mitochondrial intermembrane space] + holo_prot_P07275 [cytoplasm] + 0.0047081 holo_prot_P40051 [mitochondrion] + 0.0047081 holo_prot_P10507 [mitochondrion] + 0.0047081 holo_prot_P11914 [mitochondrion] + 0.0119136 holo_prot_P0CS90 [mitochondrion] + 0.0238272 holo_prot_P38523 [mitochondrion] + 0.0119136 holo_prot_P42949 [mitochondrion] + 0.0119136 holo_prot_Q01852 [mitochondrion] + 0.0119136 holo_prot_Q07914 [mitochondrion] + 0.0119136 holo_prot_P32897 [mitochondrial membrane] + 0.0119136 holo_prot_P39515 [mitochondrial membrane] + 0.0119136 holo_prot_P53220 [mitochondrial membrane] + 0.0119136 holo_prot_Q02776 [mitochondrial membrane] + 0.00497222 holo_prot_P07213 [mitochondrial outer membrane] + 0.00994444 holo_prot_P23644 [mitochondrial outer membrane] + 0.00994444 holo_prot_P33448 [mitochondrial outer membrane] + 0.00497222 holo_prot_P35180 [mitochondrial outer membrane] + 0.00994444 holo_prot_P49334 [mitochondrial outer membrane] + 0.00994444 holo_prot_P53507 [mitochondrial outer membrane] + 0.00994444 holo_prot_P80967 [mitochondrial outer membrane] → 22.36 ADP [mitochondrion] + 22.36 H+ [mitochondrion] + 22.36 phosphate [mitochondrion] + 1.8 PMF [mitochondrion] + prot_presequence [mitochondrion] + holo_prot_P07275 [mitochondrion] | several | - | TOM5 [YPR133W-A] and TOM6 [YOR045W] and TOM7 [YNL070W] and TOM20 [YGR082W] and TOM22 [YNL131W] and TOM40 [YMR203W] and TOM70 [YNL121C] and TIM17 [YJL143W] and TIM21 [YGR033C] and TIM23 [YNR017W] and TIM50 [YPL063W] and TIM44 [YIL022W] and PAM16 [YJL104W] and PAM18 [YLR008C] and SSC1 [YJR045C] and MGE1 [YOR232W] and MAS1 [YLR163C] and MAS2 [YHR024C] and ICP55 [YER078C] and PUT2 [YHR037W] | -
holo_prot_P07342 translocation | 25.72 ATP [mitochondrion] + 25.72 H2O [mitochondrion] + 3.6 PMF [mitochondrial intermembrane space] + holo_prot_P07342 [cytoplasm] + 0.0047081 holo_prot_P10507 [mitochondrion] + 0.0047081 holo_prot_P11914 [mitochondrion] + 0.0047081 holo_prot_P35999 [mitochondrion] + 0.0119136 holo_prot_P0CS90 [mitochondrion] + 0.0238272 holo_prot_P38523 [mitochondrion] + 0.0119136 holo_prot_P42949 [mitochondrion] + 0.0119136 holo_prot_Q01852 [mitochondrion] + 0.0119136 holo_prot_Q07914 [mitochondrion] + 0.0119136 holo_prot_P32897 [mitochondrial membrane] + 0.0119136 holo_prot_P39515 [mitochondrial membrane] + 0.0119136 holo_prot_P53220 [mitochondrial membrane] + 0.0119136 holo_prot_Q02776 [mitochondrial membrane] + 0.00497222 holo_prot_P07213 [mitochondrial outer membrane] + 0.00994444 holo_prot_P23644 [mitochondrial outer membrane] + 0.00994444 holo_prot_P33448 [mitochondrial outer membrane] + 0.00497222 holo_prot_P35180 [mitochondrial outer membrane] + 0.00994444 holo_prot_P49334 [mitochondrial outer membrane] + 0.00994444 holo_prot_P53507 [mitochondrial outer membrane] + 0.00994444 holo_prot_P80967 [mitochondrial outer membrane] → 25.72 ADP [mitochondrion] + 25.72 H+ [mitochondrion] + 25.72 phosphate [mitochondrion] + 3.6 PMF [mitochondrion] + prot_presequence [mitochondrion] + holo_prot_P07342 [mitochondrion] | several | - | TOM5 [YPR133W-A] and TOM6 [YOR045W] and TOM7 [YNL070W] and TOM20 [YGR082W] and TOM22 [YNL131W] and TOM40 [YMR203W] and TOM70 [YNL121C] and TIM17 [YJL143W] and TIM21 [YGR033C] and TIM23 [YNR017W] and TIM50 [YPL063W] and TIM44 [YIL022W] and PAM16 [YJL104W] and PAM18 [YLR008C] and SSC1 [YJR045C] and MGE1 [YOR232W] and MAS1 [YLR163C] and MAS2 [YHR024C] and OCT1 [YKL134C] and ILV2 [YMR108W] | -
holo_prot_P07806 translocation | 42.08 ATP [mitochondrion] + 42.08 H2O [mitochondrion] + 5.4 PMF [mitochondrial intermembrane space] + holo_prot_P07806 [cytoplasm] + 0.0047081 holo_prot_P10507 [mitochondrion] + 0.0047081 holo_prot_P11914 [mitochondrion] + 0.0047081 holo_prot_P35999 [mitochondrion] + 0.0119136 holo_prot_P0CS90 [mitochondrion] + 0.0238272 holo_prot_P38523 [mitochondrion] + 0.0119136 holo_prot_P42949 [mitochondrion] + 0.0119136 holo_prot_Q01852 [mitochondrion] + 0.0119136 holo_prot_Q07914 [mitochondrion] + 0.0119136 holo_prot_P32897 [mitochondrial membrane] + 0.0119136 holo_prot_P39515 [mitochondrial membrane] + 0.0119136 holo_prot_P53220 [mitochondrial membrane] + 0.0119136 holo_prot_Q02776 [mitochondrial membrane] + 0.00497222 holo_prot_P07213 [mitochondrial outer membrane] + 0.00994444 holo_prot_P23644 [mitochondrial outer membrane] + 0.00994444 holo_prot_P33448 [mitochondrial outer membrane] + 0.00497222 holo_prot_P35180 [mitochondrial outer membrane] + 0.00994444 holo_prot_P49334 [mitochondrial outer membrane] + 0.00994444 holo_prot_P53507 [mitochondrial outer membrane] + 0.00994444 holo_prot_P80967 [mitochondrial outer membrane] → 42.08 ADP [mitochondrion] + 42.08 H+ [mitochondrion] + 42.08 phosphate [mitochondrion] + 5.4 PMF [mitochondrion] + prot_presequence [mitochondrion] + holo_prot_P07806 [mitochondrion] | several | - | TOM5 [YPR133W-A] and TOM6 [YOR045W] and TOM7 [YNL070W] and TOM20 [YGR082W] and TOM22 [YNL131W] and TOM40 [YMR203W] and TOM70 [YNL121C] and TIM17 [YJL143W] and TIM21 [YGR033C] and TIM23 [YNR017W] and TIM50 [YPL063W] and TIM44 [YIL022W] and PAM16 [YJL104W] and PAM18 [YLR008C] and SSC1 [YJR045C] and MGE1 [YOR232W] and MAS1 [YLR163C] and MAS2 [YHR024C] and OCT1 [YKL134C] and VAS1 [YGR094W] | -
holo_prot_P07807 translocation | 6.84 ATP [mitochondrion] + 6.84 H2O [mitochondrion] + 0.9 PMF [mitochondrial intermembrane space] + holo_prot_P07807 [cytoplasm] + 0.0047081 holo_prot_P10507 [mitochondrion] + 0.0047081 holo_prot_P11914 [mitochondrion] + 0.0119136 holo_prot_P0CS90 [mitochondrion] + 0.0238272 holo_prot_P38523 [mitochondrion] + 0.0119136 holo_prot_P42949 [mitochondrion] + 0.0119136 holo_prot_Q01852 [mitochondrion] + 0.0119136 holo_prot_Q07914 [mitochondrion] + 0.0119136 holo_prot_P32897 [mitochondrial membrane] + 0.0119136 holo_prot_P39515 [mitochondrial membrane] + 0.0119136 holo_prot_P53220 [mitochondrial membrane] + 0.0119136 holo_prot_Q02776 [mitochondrial membrane] + 0.00497222 holo_prot_P07213 [mitochondrial outer membrane] + 0.00994444 holo_prot_P23644 [mitochondrial outer membrane] + 0.00994444 holo_prot_P33448 [mitochondrial outer membrane] + 0.00497222 holo_prot_P35180 [mitochondrial outer membrane] + 0.00994444 holo_prot_P49334 [mitochondrial outer membrane] + 0.00994444 holo_prot_P53507 [mitochondrial outer membrane] + 0.00994444 holo_prot_P80967 [mitochondrial outer membrane] → 6.84 ADP [mitochondrion] + 6.84 H+ [mitochondrion] + 6.84 phosphate [mitochondrion] + 0.9 PMF [mitochondrion] + prot_presequence [mitochondrion] + holo_prot_P07807 [mitochondrion] | several | - | TOM5 [YPR133W-A] and TOM6 [YOR045W] and TOM7 [YNL070W] and TOM20 [YGR082W] and TOM22 [YNL131W] and TOM40 [YMR203W] and TOM70 [YNL121C] and TIM17 [YJL143W] and TIM21 [YGR033C] and TIM23 [YNR017W] and TIM50 [YPL063W] and TIM44 [YIL022W] and PAM16 [YJL104W] and PAM18 [YLR008C] and SSC1 [YJR045C] and MGE1 [YOR232W] and MAS1 [YLR163C] and MAS2 [YHR024C] and DFR1 [YOR236W] | -
apo_prot_P08067 translocation | 7.4 ATP [mitochondrion] + 7.4 H2O [mitochondrion] + 4.5 PMF [mitochondrial intermembrane space] + apo_prot_P08067 [cytoplasm] + 0.00994444 holo_prot_P32839 [mitochondrial membrane] + 0.0047081 holo_prot_P10507 [mitochondrion] + 0.0047081 holo_prot_P11914 [mitochondrion] + 0.0047081 holo_prot_P35999 [mitochondrion] + 0.0119136 holo_prot_P32897 [mitochondrial membrane] + 0.0119136 holo_prot_P39515 [mitochondrial membrane] + 0.0119136 holo_prot_P53220 [mitochondrial membrane] + 0.0119136 holo_prot_Q02776 [mitochondrial membrane] + 0.00497222 holo_prot_P07213 [mitochondrial outer membrane] + 0.00994444 holo_prot_P23644 [mitochondrial outer membrane] + 0.00994444 holo_prot_P33448 [mitochondrial outer membrane] + 0.00497222 holo_prot_P35180 [mitochondrial outer membrane] + 0.00994444 holo_prot_P49334 [mitochondrial outer membrane] + 0.00994444 holo_prot_P53507 [mitochondrial outer membrane] + 0.00994444 holo_prot_P80967 [mitochondrial outer membrane] → 7.4 ADP [mitochondrion] + 7.4 H+ [mitochondrion] + 7.4 phosphate [mitochondrion] + 4.5 PMF [mitochondrion] + apo_prot_P08067 [mitochondrial membrane] + prot_presequence [mitochondrion] | several | - | TOM5 [YPR133W-A] and TOM6 [YOR045W] and TOM7 [YNL070W] and TOM20 [YGR082W] and TOM22 [YNL131W] and TOM40 [YMR203W] and TOM70 [YNL121C] and TIM17 [YJL143W] and TIM21 [YGR033C] and TIM23 [YNR017W] and TIM50 [YPL063W] and TIM44 [YIL022W] and PAM16 [YJL104W] and PAM18 [YLR008C] and SSC1 [YJR045C] and MGE1 [YOR232W] and BCS1 [YDR375C] and MAS1 [YLR163C] and MAS2 [YHR024C] and OCT1 [YKL134C] and RIP1 [YEL024W] | -
prot_P08067_modification_mm | [2Fe-2S] iron-sulfur cluster [mitochondrion] + apo_prot_P08067 [mitochondrial membrane] → holo_prot_P08067 [mitochondrial membrane] | several | - | - | -
holo_prot_P08417 translocation | 18.56 ATP [mitochondrion] + 18.56 H2O [mitochondrion] + 3.6 PMF [mitochondrial intermembrane space] + holo_prot_P08417 [cytoplasm] + 0.0047081 holo_prot_P10507 [mitochondrion] + 0.0047081 holo_prot_P11914 [mitochondrion] + 0.0119136 holo_prot_P0CS90 [mitochondrion] + 0.0238272 holo_prot_P38523 [mitochondrion] + 0.0119136 holo_prot_P42949 [mitochondrion] + 0.0119136 holo_prot_Q01852 [mitochondrion] + 0.0119136 holo_prot_Q07914 [mitochondrion] + 0.0119136 holo_prot_P32897 [mitochondrial membrane] + 0.0119136 holo_prot_P39515 [mitochondrial membrane] + 0.0119136 holo_prot_P53220 [mitochondrial membrane] + 0.0119136 holo_prot_Q02776 [mitochondrial membrane] + 0.00497222 holo_prot_P07213 [mitochondrial outer membrane] + 0.00994444 holo_prot_P23644 [mitochondrial outer membrane] + 0.00994444 holo_prot_P33448 [mitochondrial outer membrane] + 0.00497222 holo_prot_P35180 [mitochondrial outer membrane] + 0.00994444 holo_prot_P49334 [mitochondrial outer membrane] + 0.00994444 holo_prot_P53507 [mitochondrial outer membrane] + 0.00994444 holo_prot_P80967 [mitochondrial outer membrane] → 18.56 ADP [mitochondrion] + 18.56 H+ [mitochondrion] + 18.56 phosphate [mitochondrion] + 3.6 PMF [mitochondrion] + prot_presequence [mitochondrion] + holo_prot_P08417 [mitochondrion] | several | - | TOM5 [YPR133W-A] and TOM6 [YOR045W] and TOM7 [YNL070W] and TOM20 [YGR082W] and TOM22 [YNL131W] and TOM40 [YMR203W] and TOM70 [YNL121C] and TIM17 [YJL143W] and TIM21 [YGR033C] and TIM23 [YNR017W] and TIM50 [YPL063W] and TIM44 [YIL022W] and PAM16 [YJL104W] and PAM18 [YLR008C] and SSC1 [YJR045C] and MGE1 [YOR232W] and MAS1 [YLR163C] and MAS2 [YHR024C] and FUM1 [YPL262W] | -
holo_prot_P08425 translocation | 18.08 ATP [mitochondrion] + 18.08 H2O [mitochondrion] + 1.8 PMF [mitochondrial intermembrane space] + holo_prot_P08425 [cytoplasm] + 0.0047081 holo_prot_P40051 [mitochondrion] + 0.0047081 holo_prot_P10507 [mitochondrion] + 0.0047081 holo_prot_P11914 [mitochondrion] + 0.0119136 holo_prot_P0CS90 [mitochondrion] + 0.0238272 holo_prot_P38523 [mitochondrion] + 0.0119136 holo_prot_P42949 [mitochondrion] + 0.0119136 holo_prot_Q01852 [mitochondrion] + 0.0119136 holo_prot_Q07914 [mitochondrion] + 0.0119136 holo_prot_P32897 [mitochondrial membrane] + 0.0119136 holo_prot_P39515 [mitochondrial membrane] + 0.0119136 holo_prot_P53220 [mitochondrial membrane] + 0.0119136 holo_prot_Q02776 [mitochondrial membrane] + 0.00497222 holo_prot_P07213 [mitochondrial outer membrane] + 0.00994444 holo_prot_P23644 [mitochondrial outer membrane] + 0.00994444 holo_prot_P33448 [mitochondrial outer membrane] + 0.00497222 holo_prot_P35180 [mitochondrial outer membrane] + 0.00994444 holo_prot_P49334 [mitochondrial outer membrane] + 0.00994444 holo_prot_P53507 [mitochondrial outer membrane] + 0.00994444 holo_prot_P80967 [mitochondrial outer membrane] → 18.08 ADP [mitochondrion] + 18.08 H+ [mitochondrion] + 18.08 phosphate [mitochondrion] + 1.8 PMF [mitochondrion] + prot_presequence [mitochondrion] + holo_prot_P08425 [mitochondrion] | several | - | TOM5 [YPR133W-A] and TOM6 [YOR045W] and TOM7 [YNL070W] and TOM20 [YGR082W] and TOM22 [YNL131W] and TOM40 [YMR203W] and TOM70 [YNL121C] and TIM17 [YJL143W] and TIM21 [YGR033C] and TIM23 [YNR017W] and TIM50 [YPL063W] and TIM44 [YIL022W] and PAM16 [YJL104W] and PAM18 [YLR008C] and SSC1 [YJR045C] and MGE1 [YOR232W] and MAS1 [YLR163C] and MAS2 [YHR024C] and ICP55 [YER078C] and MSF1 [YPR047W] | -
holo_prot_P08525 translocation | 0.76 ATP [mitochondrion] + 0.76 H2O [mitochondrion] + 5.4 PMF [mitochondrial intermembrane space] + holo_prot_P08525 [cytoplasm] + 0.0047081 holo_prot_P10507 [mitochondrion] + 0.0047081 holo_prot_P11914 [mitochondrion] + 0.00994444 holo_prot_P39952 [mitochondrial membrane] + 0.0119136 holo_prot_P32897 [mitochondrial membrane] + 0.0119136 holo_prot_P39515 [mitochondrial membrane] + 0.0119136 holo_prot_P53220 [mitochondrial membrane] + 0.0119136 holo_prot_Q02776 [mitochondrial membrane] + 0.00497222 holo_prot_P07213 [mitochondrial outer membrane] + 0.00994444 holo_prot_P23644 [mitochondrial outer membrane] + 0.00994444 holo_prot_P33448 [mitochondrial outer membrane] + 0.00497222 holo_prot_P35180 [mitochondrial outer membrane] + 0.00994444 holo_prot_P49334 [mitochondrial outer membrane] + 0.00994444 holo_prot_P53507 [mitochondrial outer membrane] + 0.00994444 holo_prot_P80967 [mitochondrial outer membrane] → 0.76 ADP [mitochondrion] + 0.76 H+ [mitochondrion] + 0.76 phosphate [mitochondrion] + 5.4 PMF [mitochondrion] + prot_presequence [mitochondrion] + holo_prot_P08525 [mitochondrial membrane] | several | - | TOM5 [YPR133W-A] and TOM6 [YOR045W] and TOM7 [YNL070W] and TOM20 [YGR082W] and TOM22 [YNL131W] and TOM40 [YMR203W] and TOM70 [YNL121C] and TIM17 [YJL143W] and TIM21 [YGR033C] and TIM23 [YNR017W] and TIM50 [YPL063W] and TIM44 [YIL022W] and PAM16 [YJL104W] and PAM18 [YLR008C] and SSC1 [YJR045C] and MGE1 [YOR232W] and OXA1 [YER154W] and MAS1 [YLR163C] and MAS2 [YHR024C] and QCR8 [YJL166W] | -
holo_prot_P09368 translocation | 18 ATP [mitochondrion] + 18 H2O [mitochondrion] + 8.1 PMF [mitochondrial intermembrane space] + holo_prot_P09368 [cytoplasm] + 0.0047081 holo_prot_P10507 [mitochondrion] + 0.0047081 holo_prot_P11914 [mitochondrion] + 0.0119136 holo_prot_P0CS90 [mitochondrion] + 0.0238272 holo_prot_P38523 [mitochondrion] + 0.0119136 holo_prot_P42949 [mitochondrion] + 0.0119136 holo_prot_Q01852 [mitochondrion] + 0.0119136 holo_prot_Q07914 [mitochondrion] + 0.0119136 holo_prot_P32897 [mitochondrial membrane] + 0.0119136 holo_prot_P39515 [mitochondrial membrane] + 0.0119136 holo_prot_P53220 [mitochondrial membrane] + 0.0119136 holo_prot_Q02776 [mitochondrial membrane] + 0.00497222 holo_prot_P07213 [mitochondrial outer membrane] + 0.00994444 holo_prot_P23644 [mitochondrial outer membrane] + 0.00994444 holo_prot_P33448 [mitochondrial outer membrane] + 0.00497222 holo_prot_P35180 [mitochondrial outer membrane] + 0.00994444 holo_prot_P49334 [mitochondrial outer membrane] + 0.00994444 holo_prot_P53507 [mitochondrial outer membrane] + 0.00994444 holo_prot_P80967 [mitochondrial outer membrane] → 18 ADP [mitochondrion] + 18 H+ [mitochondrion] + 18 phosphate [mitochondrion] + 8.1 PMF [mitochondrion] + prot_presequence [mitochondrion] + holo_prot_P09368 [mitochondrion] | several | - | TOM5 [YPR133W-A] and TOM6 [YOR045W] and TOM7 [YNL070W] and TOM20 [YGR082W] and TOM22 [YNL131W] and TOM40 [YMR203W] and TOM70 [YNL121C] and TIM17 [YJL143W] and TIM21 [YGR033C] and TIM23 [YNR017W] and TIM50 [YPL063W] and TIM44 [YIL022W] and PAM16 [YJL104W] and PAM18 [YLR008C] and SSC1 [YJR045C] and MGE1 [YOR232W] and MAS1 [YLR163C] and MAS2 [YHR024C] and PUT1 [YLR142W] | -
L-proline dehydrogenase (No1) | L-proline [mitochondrion] + ubiquinone-6 [mitochondrial membrane] + 8.2919e-06 holo_prot_P09368 [mitochondrion] → 1-pyrroline-5-carboxylate [mitochondrion] + ubiquinol-6 [mitochondrial membrane] | several | - | PUT1 [YLR142W] | -
holo_prot_P09457 translocation | 7.84 ATP [mitochondrion] + 7.84 H2O [mitochondrion] + 8.1 PMF [mitochondrial intermembrane space] + holo_prot_P09457 [cytoplasm] + 0.0047081 holo_prot_P10507 [mitochondrion] + 0.0047081 holo_prot_P11914 [mitochondrion] + 0.0119136 holo_prot_P0CS90 [mitochondrion] + 0.0238272 holo_prot_P38523 [mitochondrion] + 0.0119136 holo_prot_P42949 [mitochondrion] + 0.0119136 holo_prot_Q01852 [mitochondrion] + 0.0119136 holo_prot_Q07914 [mitochondrion] + 0.0119136 holo_prot_P32897 [mitochondrial membrane] + 0.0119136 holo_prot_P39515 [mitochondrial membrane] + 0.0119136 holo_prot_P53220 [mitochondrial membrane] + 0.0119136 holo_prot_Q02776 [mitochondrial membrane] + 0.00497222 holo_prot_P07213 [mitochondrial outer membrane] + 0.00994444 holo_prot_P23644 [mitochondrial outer membrane] + 0.00994444 holo_prot_P33448 [mitochondrial outer membrane] + 0.00497222 holo_prot_P35180 [mitochondrial outer membrane] + 0.00994444 holo_prot_P49334 [mitochondrial outer membrane] + 0.00994444 holo_prot_P53507 [mitochondrial outer membrane] + 0.00994444 holo_prot_P80967 [mitochondrial outer membrane] → 7.84 ADP [mitochondrion] + 7.84 H+ [mitochondrion] + 7.84 phosphate [mitochondrion] + 8.1 PMF [mitochondrion] + prot_presequence [mitochondrion] + holo_prot_P09457 [mitochondrial membrane] | several | - | TOM5 [YPR133W-A] and TOM6 [YOR045W] and TOM7 [YNL070W] and TOM20 [YGR082W] and TOM22 [YNL131W] and TOM40 [YMR203W] and TOM70 [YNL121C] and TIM17 [YJL143W] and TIM21 [YGR033C] and TIM23 [YNR017W] and TIM50 [YPL063W] and TIM44 [YIL022W] and PAM16 [YJL104W] and PAM18 [YLR008C] and SSC1 [YJR045C] and MGE1 [YOR232W] and MAS1 [YLR163C] and MAS2 [YHR024C] and ATP5 [YDR298C] | -
holo_prot_P09624 translocation | 19.12 ATP [mitochondrion] + 19.12 H2O [mitochondrion] + 1.8 PMF [mitochondrial intermembrane space] + holo_prot_P09624 [cytoplasm] + 0.0047081 holo_prot_P10507 [mitochondrion] + 0.0047081 holo_prot_P11914 [mitochondrion] + 0.0047081 holo_prot_P35999 [mitochondrion] + 0.0119136 holo_prot_P0CS90 [mitochondrion] + 0.0238272 holo_prot_P38523 [mitochondrion] + 0.0119136 holo_prot_P42949 [mitochondrion] + 0.0119136 holo_prot_Q01852 [mitochondrion] + 0.0119136 holo_prot_Q07914 [mitochondrion] + 0.0119136 holo_prot_P32897 [mitochondrial membrane] + 0.0119136 holo_prot_P39515 [mitochondrial membrane] + 0.0119136 holo_prot_P53220 [mitochondrial membrane] + 0.0119136 holo_prot_Q02776 [mitochondrial membrane] + 0.00497222 holo_prot_P07213 [mitochondrial outer membrane] + 0.00994444 holo_prot_P23644 [mitochondrial outer membrane] + 0.00994444 holo_prot_P33448 [mitochondrial outer membrane] + 0.00497222 holo_prot_P35180 [mitochondrial outer membrane] + 0.00994444 holo_prot_P49334 [mitochondrial outer membrane] + 0.00994444 holo_prot_P53507 [mitochondrial outer membrane] + 0.00994444 holo_prot_P80967 [mitochondrial outer membrane] → 19.12 ADP [mitochondrion] + 19.12 H+ [mitochondrion] + 19.12 phosphate [mitochondrion] + 1.8 PMF [mitochondrion] + prot_presequence [mitochondrion] + holo_prot_P09624 [mitochondrion] | several | - | TOM5 [YPR133W-A] and TOM6 [YOR045W] and TOM7 [YNL070W] and TOM20 [YGR082W] and TOM22 [YNL131W] and TOM40 [YMR203W] and TOM70 [YNL121C] and TIM17 [YJL143W] and TIM21 [YGR033C] and TIM23 [YNR017W] and TIM50 [YPL063W] and TIM44 [YIL022W] and PAM16 [YJL104W] and PAM18 [YLR008C] and SSC1 [YJR045C] and MGE1 [YOR232W] and MAS1 [YLR163C] and MAS2 [YHR024C] and OCT1 [YKL134C] and LPD1 [YFL018C] | -
holo_prot_P09950 translocation | 21.04 ATP [mitochondrion] + 21.04 H2O [mitochondrion] + 0.9 PMF [mitochondrial intermembrane space] + holo_prot_P09950 [cytoplasm] + 0.0047081 holo_prot_P10507 [mitochondrion] + 0.0047081 holo_prot_P11914 [mitochondrion] + 0.0119136 holo_prot_P0CS90 [mitochondrion] + 0.0238272 holo_prot_P38523 [mitochondrion] + 0.0119136 holo_prot_P42949 [mitochondrion] + 0.0119136 holo_prot_Q01852 [mitochondrion] + 0.0119136 holo_prot_Q07914 [mitochondrion] + 0.0119136 holo_prot_P32897 [mitochondrial membrane] + 0.0119136 holo_prot_P39515 [mitochondrial membrane] + 0.0119136 holo_prot_P53220 [mitochondrial membrane] + 0.0119136 holo_prot_Q02776 [mitochondrial membrane] + 0.00497222 holo_prot_P07213 [mitochondrial outer membrane] + 0.00994444 holo_prot_P23644 [mitochondrial outer membrane] + 0.00994444 holo_prot_P33448 [mitochondrial outer membrane] + 0.00497222 holo_prot_P35180 [mitochondrial outer membrane] + 0.00994444 holo_prot_P49334 [mitochondrial outer membrane] + 0.00994444 holo_prot_P53507 [mitochondrial outer membrane] + 0.00994444 holo_prot_P80967 [mitochondrial outer membrane] → 21.04 ADP [mitochondrion] + 21.04 H+ [mitochondrion] + 21.04 phosphate [mitochondrion] + 0.9 PMF [mitochondrion] + prot_presequence [mitochondrion] + holo_prot_P09950 [mitochondrion] | several | - | TOM5 [YPR133W-A] and TOM6 [YOR045W] and TOM7 [YNL070W] and TOM20 [YGR082W] and TOM22 [YNL131W] and TOM40 [YMR203W] and TOM70 [YNL121C] and TIM17 [YJL143W] and TIM21 [YGR033C] and TIM23 [YNR017W] and TIM50 [YPL063W] and TIM44 [YIL022W] and PAM16 [YJL104W] and PAM18 [YLR008C] and SSC1 [YJR045C] and MGE1 [YOR232W] and MAS1 [YLR163C] and MAS2 [YHR024C] and HEM1 [YDR232W] | -
holo_prot_P10127 translocation | 13.2 ATP [mitochondrion] + 13.2 H2O [mitochondrion] + 8.1 PMF [mitochondrial intermembrane space] + holo_prot_P10127 [cytoplasm] + 0.0047081 holo_prot_P10507 [mitochondrion] + 0.0047081 holo_prot_P11914 [mitochondrion] + 0.0119136 holo_prot_P0CS90 [mitochondrion] + 0.0238272 holo_prot_P38523 [mitochondrion] + 0.0119136 holo_prot_P42949 [mitochondrion] + 0.0119136 holo_prot_Q01852 [mitochondrion] + 0.0119136 holo_prot_Q07914 [mitochondrion] + 0.0119136 holo_prot_P32897 [mitochondrial membrane] + 0.0119136 holo_prot_P39515 [mitochondrial membrane] + 0.0119136 holo_prot_P53220 [mitochondrial membrane] + 0.0119136 holo_prot_Q02776 [mitochondrial membrane] + 0.00497222 holo_prot_P07213 [mitochondrial outer membrane] + 0.00994444 holo_prot_P23644 [mitochondrial outer membrane] + 0.00994444 holo_prot_P33448 [mitochondrial outer membrane] + 0.00497222 holo_prot_P35180 [mitochondrial outer membrane] + 0.00994444 holo_prot_P49334 [mitochondrial outer membrane] + 0.00994444 holo_prot_P53507 [mitochondrial outer membrane] + 0.00994444 holo_prot_P80967 [mitochondrial outer membrane] → 13.2 ADP [mitochondrion] + 13.2 H+ [mitochondrion] + 13.2 phosphate [mitochondrion] + 8.1 PMF [mitochondrion] + prot_presequence [mitochondrion] + holo_prot_P10127 [mitochondrion] | several | - | TOM5 [YPR133W-A] and TOM6 [YOR045W] and TOM7 [YNL070W] and TOM20 [YGR082W] and TOM22 [YNL131W] and TOM40 [YMR203W] and TOM70 [YNL121C] and TIM17 [YJL143W] and TIM21 [YGR033C] and TIM23 [YNR017W] and TIM50 [YPL063W] and TIM44 [YIL022W] and PAM16 [YJL104W] and PAM18 [YLR008C] and SSC1 [YJR045C] and MGE1 [YOR232W] and MAS1 [YLR163C] and MAS2 [YHR024C] and ADH4 [YGL256W] | -
holo_prot_P10174 translocation | 0.84 ATP [mitochondrion] + 0.84 H2O [mitochondrion] + 3.6 PMF [mitochondrial intermembrane space] + holo_prot_P10174 [cytoplasm] + 0.0047081 holo_prot_P10507 [mitochondrion] + 0.0047081 holo_prot_P11914 [mitochondrion] + 0.00994444 holo_prot_P39952 [mitochondrial membrane] + 0.0119136 holo_prot_P32897 [mitochondrial membrane] + 0.0119136 holo_prot_P39515 [mitochondrial membrane] + 0.0119136 holo_prot_P53220 [mitochondrial membrane] + 0.0119136 holo_prot_Q02776 [mitochondrial membrane] + 0.00497222 holo_prot_P07213 [mitochondrial outer membrane] + 0.00994444 holo_prot_P23644 [mitochondrial outer membrane] + 0.00994444 holo_prot_P33448 [mitochondrial outer membrane] + 0.00497222 holo_prot_P35180 [mitochondrial outer membrane] + 0.00994444 holo_prot_P49334 [mitochondrial outer membrane] + 0.00994444 holo_prot_P53507 [mitochondrial outer membrane] + 0.00994444 holo_prot_P80967 [mitochondrial outer membrane] → 0.84 ADP [mitochondrion] + 0.84 H+ [mitochondrion] + 0.84 phosphate [mitochondrion] + 3.6 PMF [mitochondrion] + prot_presequence [mitochondrion] + holo_prot_P10174 [mitochondrial membrane] | several | - | TOM5 [YPR133W-A] and TOM6 [YOR045W] and TOM7 [YNL070W] and TOM20 [YGR082W] and TOM22 [YNL131W] and TOM40 [YMR203W] and TOM70 [YNL121C] and TIM17 [YJL143W] and TIM21 [YGR033C] and TIM23 [YNR017W] and TIM50 [YPL063W] and TIM44 [YIL022W] and PAM16 [YJL104W] and PAM18 [YLR008C] and SSC1 [YJR045C] and MGE1 [YOR232W] and OXA1 [YER154W] and MAS1 [YLR163C] and MAS2 [YHR024C] and COX7 [YMR256C] | -
holo_prot_P11325 translocation | 35.36 ATP [mitochondrion] + 35.36 H2O [mitochondrion] + 7.2 PMF [mitochondrial intermembrane space] + holo_prot_P11325 [cytoplasm] + 0.0047081 holo_prot_P40051 [mitochondrion] + 0.0047081 holo_prot_P10507 [mitochondrion] + 0.0047081 holo_prot_P11914 [mitochondrion] + 0.0119136 holo_prot_P0CS90 [mitochondrion] + 0.0238272 holo_prot_P38523 [mitochondrion] + 0.0119136 holo_prot_P42949 [mitochondrion] + 0.0119136 holo_prot_Q01852 [mitochondrion] + 0.0119136 holo_prot_Q07914 [mitochondrion] + 0.0119136 holo_prot_P32897 [mitochondrial membrane] + 0.0119136 holo_prot_P39515 [mitochondrial membrane] + 0.0119136 holo_prot_P53220 [mitochondrial membrane] + 0.0119136 holo_prot_Q02776 [mitochondrial membrane] + 0.00497222 holo_prot_P07213 [mitochondrial outer membrane] + 0.00994444 holo_prot_P23644 [mitochondrial outer membrane] + 0.00994444 holo_prot_P33448 [mitochondrial outer membrane] + 0.00497222 holo_prot_P35180 [mitochondrial outer membrane] + 0.00994444 holo_prot_P49334 [mitochondrial outer membrane] + 0.00994444 holo_prot_P53507 [mitochondrial outer membrane] + 0.00994444 holo_prot_P80967 [mitochondrial outer membrane] → 35.36 ADP [mitochondrion] + 35.36 H+ [mitochondrion] + 35.36 phosphate [mitochondrion] + 7.2 PMF [mitochondrion] + prot_presequence [mitochondrion] + holo_prot_P11325 [mitochondrion] | several | - | TOM5 [YPR133W-A] and TOM6 [YOR045W] and TOM7 [YNL070W] and TOM20 [YGR082W] and TOM22 [YNL131W] and TOM40 [YMR203W] and TOM70 [YNL121C] and TIM17 [YJL143W] and TIM21 [YGR033C] and TIM23 [YNR017W] and TIM50 [YPL063W] and TIM44 [YIL022W] and PAM16 [YJL104W] and PAM18 [YLR008C] and SSC1 [YJR045C] and MGE1 [YOR232W] and MAS1 [YLR163C] and MAS2 [YHR024C] and ICP55 [YER078C] and NAM2 [YLR382C] | -
apo_prot_P12695 translocation | 18.16 ATP [mitochondrion] + 18.16 H2O [mitochondrion] + 0.9 PMF [mitochondrial intermembrane space] + apo_prot_P12695 [cytoplasm] + 0.0047081 holo_prot_P40051 [mitochondrion] + 0.0047081 holo_prot_P10507 [mitochondrion] + 0.0047081 holo_prot_P11914 [mitochondrion] + 0.0119136 holo_prot_P0CS90 [mitochondrion] + 0.0238272 holo_prot_P38523 [mitochondrion] + 0.0119136 holo_prot_P42949 [mitochondrion] + 0.0119136 holo_prot_Q01852 [mitochondrion] + 0.0119136 holo_prot_Q07914 [mitochondrion] + 0.0119136 holo_prot_P32897 [mitochondrial membrane] + 0.0119136 holo_prot_P39515 [mitochondrial membrane] + 0.0119136 holo_prot_P53220 [mitochondrial membrane] + 0.0119136 holo_prot_Q02776 [mitochondrial membrane] + 0.00497222 holo_prot_P07213 [mitochondrial outer membrane] + 0.00994444 holo_prot_P23644 [mitochondrial outer membrane] + 0.00994444 holo_prot_P33448 [mitochondrial outer membrane] + 0.00497222 holo_prot_P35180 [mitochondrial outer membrane] + 0.00994444 holo_prot_P49334 [mitochondrial outer membrane] + 0.00994444 holo_prot_P53507 [mitochondrial outer membrane] + 0.00994444 holo_prot_P80967 [mitochondrial outer membrane] → 18.16 ADP [mitochondrion] + 18.16 H+ [mitochondrion] + 18.16 phosphate [mitochondrion] + 0.9 PMF [mitochondrion] + apo_prot_P12695 [mitochondrion] + prot_presequence [mitochondrion] | several | - | TOM5 [YPR133W-A] and TOM6 [YOR045W] and TOM7 [YNL070W] and TOM20 [YGR082W] and TOM22 [YNL131W] and TOM40 [YMR203W] and TOM70 [YNL121C] and TIM17 [YJL143W] and TIM21 [YGR033C] and TIM23 [YNR017W] and TIM50 [YPL063W] and TIM44 [YIL022W] and PAM16 [YJL104W] and PAM18 [YLR008C] and SSC1 [YJR045C] and MGE1 [YOR232W] and MAS1 [YLR163C] and MAS2 [YHR024C] and ICP55 [YER078C] and LAT1 [YNL071W] | -